Ribosome 50S subunit in Candidatus Ochrobactrum gambitense

Genome GCA_023650615.1 (Alphaproteobacteria); 32 of 33 orthologous groups present.

- RplA, Ribosomal protein L1 (COG0081): NBV76_02790 (URQ75723.1, 233 aa)
- RplB, Ribosomal protein L2 (COG0090): NBV76_02860 (URQ75737.1, 277 aa)
- RplC, Ribosomal protein L3 (COG0087): NBV76_02845 (URQ75734.1, 238 aa)
- RplD, Ribosomal protein L4 (COG0088): NBV76_02850 (URQ75735.1, 206 aa)
- RplE, Ribosomal protein L5 (COG0094): NBV76_02905 (URQ75746.1, 185 aa)
- RplF, Ribosomal protein L6P/L9E (COG0097): NBV76_02920 (URQ75749.1, 177 aa)
- RplI, Ribosomal protein L9 (COG0359): NBV76_07010 (URQ74293.1, 189 aa)
- RplJ, Ribosomal protein L10 (COG0244): NBV76_02795 (URQ75724.1, 172 aa)
- RplK, Ribosomal protein L11 (COG0080): NBV76_02785 (URQ75722.1, 142 aa)
- RplL, Ribosomal protein L7/L12 (COG0222): NBV76_02800 (URQ75725.1, 124 aa)
- RplM, Ribosomal protein L13 (COG0102): NBV76_05110 (URQ76140.1, 154 aa)
- RplN, Ribosomal protein L14 (COG0093): NBV76_02895 (URQ75744.1, 122 aa)
- RplO, Ribosomal protein L15 (COG0200): NBV76_02940 (URQ75753.1, 157 aa)
- RplP, Ribosomal protein L16/L10AE (COG0197): NBV76_02880 (URQ75741.1, 137 aa)
- RplQ, Ribosomal protein L17 (COG0203): NBV76_02970 (URQ75759.1, 142 aa)
- RplR, Ribosomal protein L18 (COG0256): NBV76_02925 (URQ75750.1, 120 aa)
- RplS, Ribosomal protein L19 (COG0335): NBV76_10425 (URQ74928.1, 145 aa)
- RplT, Ribosomal protein L20 (COG0292): NBV76_09775 (URQ74813.1, 134 aa)
- RplU, Ribosomal protein L21 (COG0261): NBV76_10990 (URQ75030.1, 142 aa)
- RplV, Ribosomal protein L22 (COG0091): NBV76_02870 (URQ75739.1, 129 aa)
- RplW, Ribosomal protein L23 (COG0089): NBV76_02855 (URQ75736.1, 97 aa)
- RplX, Ribosomal protein L24 (COG0198): NBV76_02900 (URQ75745.1, 103 aa)
- RplY, Ribosomal protein L25 (general stress protein Ctc) (COG1825): NBV76_01410 (URQ75473.1, 208 aa)
- RpmA, Ribosomal protein L27 (COG0211): NBV76_10995 (URQ75031.1, 89 aa)
- RpmB, Ribosomal protein L28 (COG0227): NBV76_10285 (URQ74903.1, 98 aa)
- RpmC, Ribosomal protein L29 (COG0255): NBV76_02885 (URQ75742.1, 66 aa)
- RpmD, Ribosomal protein L30/L7E (COG1841): NBV76_02935 (URQ75752.1, 65 aa)
- RpmE, Ribosomal protein L31 (COG0254): NBV76_11655 (URQ75148.1, 73 aa)
- RpmF, Ribosomal protein L32 (COG0333): NBV76_11395 (URQ75104.1, 59 aa)
- RpmH, Ribosomal protein L34 (COG0230): NBV76_00485 (URQ75300.1, 44 aa)
- RpmI, Ribosomal protein L35 (COG0291): NBV76_09780 (URQ74814.1, 66 aa)
- RpmJ, Ribosomal protein L36 (COG0257): NBV76_11505 (URQ75122.1, 41 aa)
Not found in this genome: RpmG (COG0267)
